Pathway: Biosynthesis of various plant secondary metabolites - Flagellimonas alginilytica
KEGG pathway faj00999
Organism: Flagellimonas alginilytica (Prokaryotes > Bacteria > Bacteroidota > Flagellimonas)
Genes are placed on KEGG's reference pathway by orthology. The organism may not use every step.
Only part of this genome's gene assignments is listed here.
Class: Metabolism > Biosynthesis of other secondary metabolites

Reactions:
  L-Methionine => S-Adenosyl-L-methionine. Orthophosphate + Diphosphate + S-Adenosyl-L-methionine <=> ATP + L-Methionine + H2O (R00177, EC 2.5.1.6). Catalysed by S-adenosylmethionine synthetase: metK (ABTP35_10390).
  cis-beta-D-Glucosyl-2-hydroxycinnamate => cis-2-Hydroxycinnamate. cis-beta-D-Glucosyl-2-hydroxycinnamate + H2O <=> cis-2-Hydroxycinnamate + D-Glucose (R04998, EC 3.2.1.21). Catalysed by beta-glucosidase: bglX (ABTP35_01810).
